Glycine and Serine Metabolism in Rubellimicrobium mesophilum DSM 19309
Subsystem of EMBL GEMs Rubellimicrobium mesophilum DSM 19309, a genome-scale metabolic model of Rubellimicrobium mesophilum DSM 19309. It holds 12 reactions and 16 genes.
The model file names no subsystems; reactions are grouped by the subsystem or pathway that their identifiers have in BiGG, VMH, KEGG or MetaCyc, so a group may be only a fragment of its pathway.

1. Alanine glyoxylate aminotransferase  irreversible (AGTi), EC 2.6.1.44
   L-Alanine + Glyoxylate <-> Glycine + Pyruvate  (cytosol)
   Genes: WP_037278616.1

2. Glycine hydroxymethyltransferase, reversible (GHMT2r), EC 2.1.2.1
   L-Serine + 5,6,7,8-Tetrahydrofolate <-> Glycine + H2O + 5,10-Methylenetetrahydrofolate  (cytosol)
   Genes: WP_037281465.1 or WP_037281468.1 or WP_037283567.1

3. Glycine C-acetyltransferase (GLYAT), EC 2.3.1.37
   Acetyl-CoA + Glycine <-> L-2-Amino-3-oxobutanoate + CoA  (cytosol)
   Genes: WP_037282408.1

4. D-serine dehydrogenase (DSERDHr)
   NADP+ + D-Serine <-> 2-Aminomalonate semialdehyde + H+ + NADPH  (cytosol)
   Genes: WP_037278769.1

5. L-serine dehydrogenase (LSERDHr), EC 1.1.1.276
   NADP+ + L-Serine <-> 2-Aminomalonate semialdehyde + H+ + NADPH  (cytosol)
   Genes: WP_037278769.1

6. Glycerate kinase (GLYCK2), EC 2.7.1.31
   ATP + (R)-Glycerate -> D-Glycerate 2-phosphate + ADP + H+  (cytosol)
   Genes: WP_082484493.1

7. Phosphoglycerate dehydrogenase (PGCD), EC 1.1.1.95
   3-Phospho-D-glycerate + NAD+ -> 3-Phosphohydroxypyruvate + H+ + NADH  (cytosol)
   Genes: WP_037277157.1 or WP_037277884.1 or WP_037278029.1 or WP_037279957.1 or WP_037282393.1

8. Phosphoserine transaminase (PSERT), EC 2.6.1.52
   3-Phosphohydroxypyruvate + L-Glutamate -> 2-Oxoglutarate + O-Phospho-L-serine  (cytosol)
   Genes: WP_037282390.1

9. Phosphoserine phosphatase (L-serine) (PSP_L), EC 3.1.3.3
   H2O + O-Phospho-L-serine -> Phosphate + L-Serine  (cytosol)
   Genes: WP_037282387.1

10. L-serine deaminase (SERD_L), EC 4.3.1.19
   L-Serine -> Ammonium + Pyruvate  (cytosol)
   Genes: WP_037282896.1

11. D-serine deaminase (SERD_D), EC 4.3.1.18
   D-Serine -> Ammonium + Pyruvate  (cytosol)
   Genes: WP_037282896.1

12. L-threonine dehydrogenase (THRD), EC 1.1.1.103
   NAD+ + L-Threonine -> L-2-Amino-3-oxobutanoate + H+ + NADH  (cytosol)
   Genes: WP_037279488.1